# A6JAF9
Organism: Rattus norvegicus (translated from human by orthology)
Identifier: A6JAF9

Regulation collected from pathway and interaction resources:
- Acp4 acts on A6JAF9 [Cellinker; PMID 32589946]
- Nrxn1 acts on A6JAF9 [Cellinker; PMID 32589946]
- Nrxn2 acts on A6JAF9 [Cellinker; PMID 32589946]
- Trem1 acts on A6JAF9 [Cellinker; PMID 32589946]